Organism: Kiritimatiella glycovorans. Proteins placed by automatic annotation (unreviewed entries).

Sub-pathway: AMP from IMP
Step 1 of 2: adenylosuccinate synthase (EC 6.3.4.4). Genes: purA (L21SP4_02360, A0A0G3EGI9)
  IMP + L-aspartate + GTP = N(6)-(1,2-dicarboxyethyl)-AMP + GDP + phosphate + 2 H(+) [RHEA:15753]
Step 2 of 2: adenylosuccinate lyase (EC 4.3.2.2). Genes: purB (L21SP4_00016, A0A0G3EA40)
  N(6)-(1,2-dicarboxyethyl)-AMP = fumarate + AMP [RHEA:16853]
  (2S)-2-[5-amino-1-(5-phospho-beta-D-ribosyl)imidazole-4-carboxamido]succinate = 5-amino-1-(5-phospho-beta-D-ribosyl)imidazole-4-carboxamide + fumarate [RHEA:23920]

Pathway: AMP biosynthesis via de novo pathway (purine metabolism) in Kiritimatiella glycovorans.
